A KEGG organism pathway
Organism: Rubinisphaera brasiliensis (Prokaryotes > Bacteria > Planctomycetota > Rubinisphaera)
Genes are placed on KEGG's reference pathway by orthology. The organism may not use every step.

Reaction sequence 1:
1. Pyruvate + Thiamin diphosphate => 2-(alpha-Hydroxyethyl)thiamine diphosphate. Pyruvate + Thiamin diphosphate <=> 2-(alpha-Hydroxyethyl)thiamine diphosphate + CO2 (R00014, EC 1.2.4.1). Catalysed by pyruvate dehydrogenase E1 component: Plabr_4532.
2. 2-(alpha-Hydroxyethyl)thiamine diphosphate + Enzyme N6-(lipoyl)lysine <=> [Dihydrolipoyllysine-residue acetyltransferase] S-acetyldihydrolipoyllysine + Thiamin diphosphate (R03270, EC 1.2.4.1). Catalysed by pyruvate dehydrogenase E1 component: Plabr_4532.
3. [Dihydrolipoyllysine-residue acetyltransferase] S-acetyldihydrolipoyllysine <=> Acetyl-CoA + Enzyme N6-(dihydrolipoyl)lysine. Acetyl-CoA + Enzyme N6-(dihydrolipoyl)lysine <=> CoA + [Dihydrolipoyllysine-residue acetyltransferase] S-acetyldihydrolipoyllysine (R02569, EC 2.3.1.12). Catalysed by pyruvate dehydrogenase E2 component (dihydrolipoyllysine-residue acetyltransferase): Plabr_4533.
Alternative to steps 1-3: Pyruvate => Acetyl-CoA. Pyruvate + CoA + NAD+ <=> Acetyl-CoA + CO2 + NADH + H+ (R00209, EC 1.2.1.104). Catalysed by pyruvate dehydrogenase E1 component: Plabr_4532; dihydrolipoyl dehydrogenase: Plabr_0429, Plabr_4534; pyruvate dehydrogenase E2 component (dihydrolipoyllysine-residue acetyltransferase): Plabr_4533. Alternatively: 2 Reduced ferredoxin + Acetyl-CoA + CO2 + 2 H+ <=> 2 Oxidized ferredoxin + Pyruvate + CoA (R01196, EC 1.2.7.11). Catalysed by 2-oxoglutarate/2-oxoacid ferredoxin oxidoreductase subunit alpha: Plabr_2853; 2-oxoglutarate/2-oxoacid ferredoxin oxidoreductase subunit beta: Plabr_2852.
4. Enzyme N6-(dihydrolipoyl)lysine <=> Enzyme N6-(lipoyl)lysine. Enzyme N6-(dihydrolipoyl)lysine + NAD+ <=> Enzyme N6-(lipoyl)lysine + NADH + H+ (R07618, EC 1.8.1.4). Catalysed by dihydrolipoyl dehydrogenase: Plabr_0429, Plabr_4534.

Reaction sequence 2:
1. Acetyl-CoA <=> Acetyl phosphate. Acetyl-CoA + Orthophosphate <=> CoA + Acetyl phosphate (R00230, EC 2.3.1.8). Catalysed by putative phosphotransacetylase: Plabr_4072.
2. Acetyl phosphate <=> Acetate. ATP + Acetate <=> ADP + Acetyl phosphate (R00315, EC 2.7.2.1). Catalysed by acetate kinase: Plabr_4075.

Further reactions:
Pyruvate <=> Phosphoenolpyruvate. ATP + Pyruvate + Orthophosphate <=> AMP + Phosphoenolpyruvate + Diphosphate (R00206, EC 2.7.9.1). Catalysed by pyruvate, orthophosphate dikinase: Plabr_3585.
Oxaloacetate <=> (S)-Malate. (S)-Malate + NAD+ <=> Oxaloacetate + NADH + H+ (R00342, EC 1.1.1.37). Catalysed by malate dehydrogenase: Plabr_2919.
Phosphoenolpyruvate => Pyruvate. ATP + Pyruvate <=> ADP + Phosphoenolpyruvate (R00200, EC 2.7.1.40). Catalysed by pyruvate kinase: Plabr_0461.
Acetyl phosphate => Acetate. Acetyl phosphate + H2O <=> Acetate + Orthophosphate (R00317, EC 3.6.1.7). Catalysed by acylphosphatase: Plabr_2274.
Acetate <=> Acetyl adenylate. ATP + Acetate <=> Diphosphate + Acetyl adenylate (R00316, EC 6.2.1.1). Catalysed by acetyl-CoA synthetase: Plabr_0856.
Acetyl adenylate <=> Acetyl-CoA. Acetyl adenylate + CoA <=> AMP + Acetyl-CoA (R00236, EC 6.2.1.1). Catalysed by acetyl-CoA synthetase: Plabr_0856.
Pyruvate => Oxaloacetate. ATP + Pyruvate + HCO3- <=> ADP + Orthophosphate + Oxaloacetate (R00344, EC 6.4.1.1). Catalysed by pyruvate carboxylase: Plabr_3574.
Acetyl-CoA => Malonyl-CoA. ATP + Acetyl-CoA + HCO3- <=> ADP + Orthophosphate + Malonyl-CoA (R00742, EC 6.4.1.2). Catalysed by acetyl-CoA carboxylase, biotin carboxylase subunit: biotin carboxylase (Plabr_0466); acetyl-CoA carboxylase carboxyl transferase subunit alpha: Plabr_2865; acetyl-CoA carboxylase carboxyl transferase subunit beta: Plabr_2413; acetyl-CoA carboxylase biotin carboxyl carrier protein: Plabr_0465.
Acetyl-CoA => alpha-Isopropylmalate. alpha-Isopropylmalate + CoA <=> Acetyl-CoA + 3-Methyl-2-oxobutanoic acid + H2O (R01213, EC 2.3.3.13). Catalysed by 2-isopropylmalate synthase: Plabr_0471, Plabr_2719.
(R)-Lactate <=> Pyruvate. (R)-Lactate + NAD+ <=> Pyruvate + NADH + H+ (R00704, EC 1.1.1.28). Catalysed by D-lactate dehydrogenase: Plabr_4649.
Oxaloacetate <=> Phosphoenolpyruvate. ATP + Oxaloacetate <=> ADP + Phosphoenolpyruvate + CO2 (R00341, EC 4.1.1.49). Catalysed by phosphoenolpyruvate carboxykinase (ATP): Plabr_1936.
Phosphoenolpyruvate => Pyruvate. Nucleoside triphosphate + Pyruvate <=> NDP + Phosphoenolpyruvate (R02320, EC 2.7.1.40). Catalysed by pyruvate kinase: Plabr_0461.
Oxaloacetate <=> Phosphoenolpyruvate. Diphosphate + Oxaloacetate <=> Orthophosphate + Phosphoenolpyruvate + CO2 (R00346, EC 4.1.1.38). Catalysed by phosphoenolpyruvate carboxykinase (diphosphate): Plabr_1028.
(S)-Malate <=> Fumarate. (S)-Malate <=> Fumarate + H2O (R01082, EC 4.2.1.2). Catalysed by fumarate hydratase, class II: Plabr_1370.
Ethanol <=> Acetaldehyde. Ethanol + NADP+ <=> Acetaldehyde + NADPH + H+ (R00746, EC 1.1.1.2). Catalysed by alcohol/geraniol dehydrogenase (NADP+): Plabr_4772.
Acetaldehyde <=> Acetate. Acetaldehyde + NAD+ + H2O <=> Acetate + NADH + H+ (R00710, EC 1.2.1.3). Catalysed by aldehyde dehydrogenase (NAD+): Plabr_2163.
(R)-S-Lactoylglutathione => (R)-Lactate. (R)-S-Lactoylglutathione + H2O <=> Glutathione + (R)-Lactate (R01736, EC 3.1.2.6). Catalysed by hydroxyacylglutathione hydrolase: Plabr_2492, Plabr_0114, Plabr_2490.

Name of this pathway: Pyruvate metabolism - Rubinisphaera brasiliensis
KEGG pathway pbs00620
Class: Metabolism > Carbohydrate metabolism

Modules complete in this genome:
Phosphate acetyltransferase-acetate kinase pathway, acetyl-CoA => acetate (M00579)
Pyruvate oxidation, pyruvate => acetyl-CoA (M00307)
